Menaquinone biosynthesis in Chauna torquata

Class: Quinol/quinone metabolism. Proteins placed by automatic annotation (unreviewed entries).

Member: 4-hydroxybenzoate polyprenyltransferase (EC 2.5.1.39). Genes: Ubiad1 (CHATOR_R08642, A0A7L0JQA8)
  menadiol + (2E,6E,10E)-geranylgeranyl diphosphate = menaquinol-4 + diphosphate [RHEA:74083]
  all-trans-decaprenyl diphosphate + 4-hydroxybenzoate = 4-hydroxy-3-(all-trans-decaprenyl)benzoate + diphosphate [RHEA:44564]
